AGORA2 Bacteroides acidifaciens ERR2221207: Purine catabolism
Organism: Bacteroides acidifaciens ERR2221207
8 reactions and 7 genes.

- 5-amino-1-(5-phospho-D-ribosyl)imidazole-4-carboxylate + H+ -> 5-amino-1-(5-phospho-D-ribosyl)imidazole + CO2 in the cytosol. 5aizc decarboxylase (EC 4.1.1.21), encoded by (unknown gene and ERR2221207.contigs.RAST.CDS.4052) or ERR2221207.contigs.RAST.CDS.4052.
- H2O + IMP -> Inosine + phosphate in the cytosol. 5-Nucleotidase (IMP) (EC 3.1.3.5, 3.1.3.99), encoded by ERR2221207.contigs.RAST.CDS.2227 or ERR2221207.contigs.RAST.CDS.2228 or ERR2221207.contigs.RAST.CDS.1975.
- Inosine + phosphate <-> Hypoxanthine + alpha-D-Ribose 1-phosphate in the cytosol. Purine-Nucleoside Phosphorylase (Inosine) (EC 2.4.2.1, 2.4.2.15), encoded by ERR2221207.contigs.RAST.CDS.2833 or ERR2221207.contigs.RAST.CDS.1734.
- Deoxyinosine + phosphate <-> 2-Deoxy-D-ribose 1-phosphate + Hypoxanthine in the cytosol. Purine-Nucleoside Phosphorylase (Deoxyinosine) (EC 2.4.2.1, 2.4.2.4), encoded by ERR2221207.contigs.RAST.CDS.2833 or ERR2221207.contigs.RAST.CDS.1734.
- 2-deoxyadenosine + phosphate <-> 2-Deoxy-D-ribose 1-phosphate + Adenine in the cytosol. Purine-Nucleoside Phosphorylase (Deoxyadenosine) (EC 2.4.2.1), encoded by ERR2221207.contigs.RAST.CDS.1734 or ERR2221207.contigs.RAST.CDS.2833.
- Deoxyguanosine + phosphate <-> 2-Deoxy-D-ribose 1-phosphate + Guanine in the cytosol. Purine-Nucleoside Phosphorylase (Deoxyguanosine) (EC 2.4.2.1, 2.4.2.4), encoded by ERR2221207.contigs.RAST.CDS.1734 or ERR2221207.contigs.RAST.CDS.2833.
- Guanosine + phosphate <-> Guanine + alpha-D-Ribose 1-phosphate in the cytosol. Purine-Nucleoside Phosphorylase (Guanosine) (EC 2.4.2.1, 2.4.2.15), encoded by ERR2221207.contigs.RAST.CDS.1734 or ERR2221207.contigs.RAST.CDS.2833.
- Diphosphate + Xanthosine 5-phosphate <-> 5-Phospho-alpha-D-ribose 1-diphosphate + Xanthine in the cytosol. Xanthine phosphoribosyltransferase, reversible (EC 2.4.2.22, 2.4.2.8), encoded by ERR2221207.contigs.RAST.CDS.596.

Genes: ERR2221207.contigs.RAST.CDS.4052, ERR2221207.contigs.RAST.CDS.2227, ERR2221207.contigs.RAST.CDS.2228, ERR2221207.contigs.RAST.CDS.1975, ERR2221207.contigs.RAST.CDS.1734, ERR2221207.contigs.RAST.CDS.2833, ERR2221207.contigs.RAST.CDS.596